Organism: Aquella oligotrophica DSM 100970, genome GCF_002892535.1 (Betaproteobacteria); 8 of 11 orthologous groups of one pathway present.

- Cdd, Cytidine deaminase (COG0295; EC 3.5.4.5): CUN60_RS01015 (WP_102950240.1, 159 aa)
- SsnA, Cytosine deaminase (COG0402; EC 3.5.4.1): CUN60_RS00640 (WP_102950167.1, 444 aa), CUN60_RS09710 (WP_102951851.1, 444 aa), CUN60_RS10320 (WP_102951962.1, 443 aa)
- Upp, Uracil phosphoribosyltransferase (COG0035; EC 2.4.2.9): CUN60_RS12005 (WP_102952271.1, 209 aa)
- Udk, Uridine kinase (COG0572; EC 2.7.1.48): CUN60_RS00945 (WP_102950227.1, 216 aa), CUN60_RS00950 (WP_102950228.1, 218 aa)
- NrdB, Ribonucleotide reductase beta subunit (COG0208; EC 1.17.4.1): CUN60_RS06775 (WP_102951310.1, 349 aa)
- NrdA, Ribonucleotide reductase alpha subunit (COG0209; EC 1.17.4.1): CUN60_RS03520 (WP_102950703.1, 952 aa)
- Tdk, Thymidine kinase (COG1435; EC 2.7.1.21): CUN60_RS12010 (WP_102952272.1, 197 aa)
- Udp, Uridine phosphorylase (COG2820; EC 2.4.2.3): CUN60_RS01005 (WP_102950238.1, 273 aa), CUN60_RS03355 (WP_102950675.1, 291 aa), CUN60_RS03360 (WP_102950676.1, 290 aa)
Not found in this genome: PyrR (COG2065), DeoA (COG0213), URH1 (COG1957)

Pathway or system: Pyrimidine salvage.
